Organism: Populus trichocarpa

Inferred computationally, by protein orthology, from the curated rice pathway; names of forms and residue numbers follow that pathway's proteins.

Steps (the source gives no order; links and order are inferred where one step's product is used by another):

(1) Expression of bZIP23 (ABA-dependent)
Outputs: Homologues of OsAREB8
Compartment: nucleoplasm
Where:
  Homologues of OsAREB8 = any of LOC18097783, LOC7490036, LOC18104883, LOC7462880
Followed by: step 2

(2) Expression of TOC1 (ABA-dependent)
Outputs: LOC18105787
Compartment: nucleoplasm
Positive regulators: Homologues of OsAREB8

(3) Expression of Ehd2 (ABA-dependent)
Outputs: Homologues of Ehd2
Compartment: nucleoplasm
Where:
  Homologues of Ehd2 = any of LOC7476863, LOC7480015

(4) Expression of PhyB (ABA-dependent)
Outputs: Homologues of PfrB
Compartment: nucleoplasm
Inhibitors (-): ABA
Where:
  Homologues of PfrB = any of LOC7485902, LOC7485825
  ABA = (+)-abscisate

Genes (9): LOC18097783, LOC18104883, LOC18105787, LOC7462880, LOC7476863, LOC7480015, LOC7485825, LOC7485902, LOC7490036

These steps make up the pathway: Drought escape (DE) via ABA-dependent pathway
Plant Reactome R-PTI-9928995

Parent pathway: Mild drought